Path2Models BMID000000140497: Terpenoid backbone biosynthesis
Organism: Krokinobacter sp. (strain 4H-3-7-5)
12 reactions and 13 genes.
The model assigns no subsystems; reactions are grouped by the KEGG pathway of their KEGG reaction, so a group may be only a fragment of its pathway. Arrows are two-way because the pipeline did not curate directions.

1. Acetyl-CoA:acetyl-CoA C-acetyltransferase (MNXR341_i), EC 2.3.1.16, 2.3.1.9
   CoA + acetoacetyl-CoA(4-) <=> 2 acetyl-CoA(4-)  (intracellular)
   Genes: Krodi_2740

2. 1-Deoxy-D-xylulose-5-phosphate pyruvate-lyase (carboxylating) (MNXR1819_i), EC 2.2.1.7
   H(+) + pyruvate + D-glyceraldehyde 3-phosphate <=> CO(2) + 1-deoxy-D-xylulose 5-phosphate(2-)  (intracellular)
   Genes: Krodi_1523 or MetaCyc_GHAF_1545_MONOMER

3. ATP:(R)-5-diphosphomevalonate carboxy-lyase (adding ATP; isopentenyl-diphosphate-forming) (MNXR55296_i), EC 4.1.1.33
   H(+) + CO(2) + ADP + Isopentenyl diphosphate + phosphate <=> ATP + (R)-Mevalonate-5-diphosphate  (intracellular)
   Genes: Krodi_1450

4. ATP:(R)-mevalonate 5-phosphotransferase (MNXR3507_i), EC 2.7.1.36
   H(+) + (R)-5-phosphonatomevalonate(3-) + ADP <=> ATP + (R)-mevalonate  (intracellular)
   Genes: Krodi_1451

5. (R)-Mevalonate:NAD+ oxidoreductase (CoA-acetylating) (MNXR14942_i), EC 1.1.1.88
   2 H(+) + 2 NADH(2-) + (3S)-3-hydroxy-3-methylglutaryl-CoA(5-) <=> CoA + (R)-mevalonate + 2 NAD(+)  (intracellular)
   Genes: Krodi_0612 or MetaCyc_GHAF_622_MONOMER

6. (R)-Mevalonate:NADP+ oxidoreductase (CoA acylating) (MNXR2981_i), EC 1.1.1.34
   2 H(+) + (3S)-3-hydroxy-3-methylglutaryl-CoA(5-) + 2 NADPH <=> CoA + (R)-mevalonate + 2 NADP(+)  (intracellular)
   Genes: Krodi_0612

7. Isopentenyl-diphosphate delta3-delta2-isomerase (MNXR55657_i), EC 5.3.3.2
   Dimethylallyl diphosphate <=> Isopentenyl diphosphate  (intracellular)
   Genes: Krodi_0110 or MetaCyc_GHAF_110_MONOMER

8. GPPSYN-RXN (MNXR55238_i), EC 2.5.1.1, 2.5.1.10, 2.5.1.29
   Dimethylallyl diphosphate + Isopentenyl diphosphate <=> Geranyl diphosphate + diphosphate(3-)  (intracellular)
   Genes: Krodi_0809

9. Geranyl-diphosphate:isopentenyl-diphosphate geranyltrans-transferase (MNXR55607_i), EC 2.5.1.1, 2.5.1.10, 2.5.1.29
   Geranyl diphosphate + Isopentenyl diphosphate <=> diphosphate(3-) + Farnesyl diphosphate  (intracellular)
   Genes: Krodi_0809

10. (2E,6E)-farnesyl-diphosphate:isopentenyl-diphosphate cistransferase (adding 8 isopentenyl units) (MNXR55990_i), EC 2.5.1.31
   Farnesyl diphosphate + 8 Isopentenyl diphosphate <=> 8 diphosphate(3-) + Undecaprenyl diphosphate  (intracellular)
   Genes: Krodi_0834 or MetaCyc_GHAF_848_MONOMER

11. trans,trans-Farnesyl-diphosphate:isopentenyl-diphosphate farnesyltranstransferase (MNXR55435_i), EC 2.5.1.29
   Farnesyl diphosphate + Isopentenyl diphosphate <=> diphosphate(3-) + Geranylgeranyl diphosphate  (intracellular)
   Genes: Krodi_0809

12. (2E,6E)-farnesyl-diphosphate:isopentenyl-diphosphate farnesyltranstransferase (adding 5 isopentenyl units) (MNXR55805_i), EC 2.5.1.90
   Farnesyl diphosphate + 5 Isopentenyl diphosphate <=> 5 diphosphate(3-) + all-trans-Octaprenyl diphosphate  (intracellular)
   Genes: Krodi_0488

Genes: Krodi_2740, Krodi_1523, MetaCyc_GHAF_1545_MONOMER, Krodi_1451, Krodi_0612, MetaCyc_GHAF_622_MONOMER, Krodi_0110, MetaCyc_GHAF_110_MONOMER, Krodi_1450, Krodi_0809, Krodi_0834, MetaCyc_GHAF_848_MONOMER, Krodi_0488